Ascorbate and aldarate metabolism - Leucobacter coleopterorum
KEGG pathway leb00053
Organism: Leucobacter coleopterorum (Prokaryotes > Bacteria > Actinomycetota > Leucobacter)
Derived from the reference map by orthology, which does not show that the pathway is active here.
Only part of this genome's gene assignments is listed here.
Class: Metabolism > Carbohydrate metabolism

[Reactions]
* 5-Dehydro-4-deoxy-D-glucarate <=> 2,5-Dioxopentanoate. 5-Dehydro-4-deoxy-D-glucarate <=> 2,5-Dioxopentanoate + H2O + CO2 (R02279, EC 4.2.1.41). Catalysed by 5-dehydro-4-deoxyglucarate dehydratase: kdgD (G7066_00810).
